MapMan bin: Cell division > cell cycle organisation > cell cycle control > CYCLIN-dependent protein kinase complex
Species: Solanum lycopersicum
Database: MapMan bin assignment (MapMan store resource 539)
Identifier: 13.2.1.2
Parent bin: Cell division > cell cycle organisation > cell cycle control
Child terms with annotated genes: Cell division > cell cycle organisation > cell cycle control > CYCLIN-dependent protein kinase complex > catalytic component CDKA (3); Cell division > cell cycle organisation > cell cycle control > CYCLIN-dependent protein kinase complex > catalytic component CDKB (2); Cell division > cell cycle organisation > cell cycle control > CYCLIN-dependent protein kinase complex > catalytic component CDKC (2); Cell division > cell cycle organisation > cell cycle control > CYCLIN-dependent protein kinase complex > catalytic component CDKD (1); Cell division > cell cycle organisation > cell cycle control > CYCLIN-dependent protein kinase complex > catalytic component CDKE (1); Cell division > cell cycle organisation > cell cycle control > CYCLIN-dependent protein kinase complex > catalytic component CDKF (1); Cell division > cell cycle organisation > cell cycle control > CYCLIN-dependent protein kinase complex > catalytic component CDKG (1)

Cell division > cell cycle organisation > cell cycle control > CYCLIN-dependent protein kinase complex > catalytic component CDKA (3):
- cdc2A-2 (cyclin-dependent protein kinase p34cdc2)
- Solyc08g066330
- LOC101248452 (cell division control protein 2 homolog)

Cell division > cell cycle organisation > cell cycle control > CYCLIN-dependent protein kinase complex > catalytic component CDKB (2):
cdkB1 cdkB2

Cell division > cell cycle organisation > cell cycle control > CYCLIN-dependent protein kinase complex > catalytic component CDKC (2):
- CDKC (cyclin dependent kinase C)
- LOC101268768 (cyclin-dependent kinase C-2)

Cell division > cell cycle organisation > cell cycle control > CYCLIN-dependent protein kinase complex > catalytic component CDKD (1):
LOC101253215

Cell division > cell cycle organisation > cell cycle control > CYCLIN-dependent protein kinase complex > catalytic component CDKE (1):
Solyc12g027870

Cell division > cell cycle organisation > cell cycle control > CYCLIN-dependent protein kinase complex > catalytic component CDKF (1):
- LOC101252849 (cyclin-dependent kinase F-1)

Cell division > cell cycle organisation > cell cycle control > CYCLIN-dependent protein kinase complex > catalytic component CDKG (1):
- Solyc05g014760
